Nitrate reduction (assimilation) in Symbiodinium necroappetens

Class: Nitrogen metabolism. Proteins placed by automatic annotation (unreviewed entries).

Other members. Genes: nasB (SNEC2469_LOCUS26199, A0A813A3J4)
